Flp/Tad pili in Cutibacterium acnes KPA171202

Genome GCF_000008345.1 (Actinomycetota); 4 of 12 orthologous groups present.

- CpaE, Flp/Tad pilus assembly ATPase CpaE/TadZ, contains N-terminal REC/TadZ_N domain (COG4963): PPA_RS00185 (WP_011183586.1, 272 aa)
- CpaF, Flp/Tad pilus assembly ATPase CpaF/TadA (COG4962): PPA_RS00190 (WP_002530856.1, 398 aa), PPA_RS01200 (WP_002531219.1, 388 aa)
- TadB, Flp/Tad pilus assembly platform protein TadB (COG4965): PPA_RS00195 (WP_002530855.1, 293 aa), PPA_RS00200 (WP_002519810.1, 300 aa), PPA_RS01205 (WP_011183632.1, 256 aa)
- TadC, Flp/Tad pilus assembly platform protein TadC (COG2064): PPA_RS01215 (WP_002518684.1, 147 aa)
Not found in this genome: CpaA (COG4960), CpaB (COG3745), CpaC (COG4964), Flp (COG3847), RcpB (COG6008), TadD (COG5010), TadE (COG4961), TadF (COG6007)
